Fatty acid biosynthesis in Ellagibacter isourolithinifaciens

Class: Lipid metabolism. Proteins placed by automatic annotation (unreviewed entries).

Member: beta-ketoacyl-[acyl-carrier-protein] synthase III (EC 2.3.1.180). Genes: F8C90_08190 (A0A6N6NL69)
  malonyl-[ACP] + acetyl-CoA + H(+) = 3-oxobutanoyl-[ACP] + CO2 + CoA [RHEA:12080]
Member: 3-oxoacyl-[acyl-carrier-protein] reductase (EC 1.1.1.100). Genes: fabG (F8C90_02825, A0A6N6NP20)
  a (3R)-hydroxyacyl-[ACP] + NADP(+) = a 3-oxoacyl-[ACP] + NADPH + H(+) [RHEA:17397]
Member: beta-ketoacyl-[acyl-carrier-protein] synthase I (EC 2.3.1.41); beta-ketoacyl-[acyl-carrier-protein] synthase II (EC 2.3.1.179). Genes: fabF (F8C90_02820, A0A6N6NSU5)
  a fatty acyl-[ACP] + malonyl-[ACP] + H(+) = a 3-oxoacyl-[ACP] + holo-[ACP] + CO2 [RHEA:22836]
  (9Z)-hexadecenoyl-[ACP] + malonyl-[ACP] + H(+) = 3-oxo-(11Z)-octadecenoyl-[ACP] + holo-[ACP] + CO2 [RHEA:55040]
Other members. Genes: accB (F8C90_08660, A0A6N6NM71), accB (F8C90_01480, A0A6N6NPR4), acpP (F8C90_01370, A0A6N6NTG6)
